A KEGG organism pathway
Organism: Rhodococcus globerulus (Prokaryotes > Bacteria > Actinomycetota > Rhodococcus)
Genes are placed on KEGG's reference pathway by orthology. The organism may not use every step.

Reaction sequence 1:
Step 1: Propanoyl-CoA => (S)-Methylmalonyl-CoA. ATP + Propanoyl-CoA + HCO3- <=> ADP + Orthophosphate + (S)-Methylmalonyl-CoA (R01859, EC 6.4.1.3). Catalysed by acetyl-CoA/propionyl-CoA/long-chain acyl-CoA carboxylase, biotin carboxylase, biotin carboxyl carrier protein: KYT97_07950, KYT97_23675; acetyl-CoA/propionyl-CoA carboxylase carboxyl transferase subunit: KYT97_25495; propionyl-CoA/long-chain acyl-CoA carboxylase carboxyl transferase subunit: KYT97_07905; acyl-CoA carboxylase epsilon subunit: KYT97_07910.
Step 2: (S)-Methylmalonyl-CoA <=> (R)-Methylmalonyl-CoA. (R)-Methylmalonyl-CoA <=> (S)-Methylmalonyl-CoA (R02765, EC 5.1.99.1). Catalysed by methylmalonyl-CoA/ethylmalonyl-CoA epimerase: mce (KYT97_26655).
Step 3: (R)-Methylmalonyl-CoA <=> Succinyl-CoA (R00833, EC 5.4.99.2). Catalysed by methylmalonyl-CoA mutase: mutA (KYT97_03700), scpA (KYT97_03705); methylmalonyl-CoA mutase, N-terminal domain: KYT97_14330; methylmalonyl-CoA mutase, C-terminal domain: KYT97_14325.

Further reactions:
* Propanoyl-CoA <=> Propenoyl-CoA. Propanoyl-CoA + Oxygen <=> Propenoyl-CoA + Hydrogen peroxide (R12356, EC 1.3.3.6). Catalysed by acyl-CoA oxidase: KYT97_10300.
* Propenoyl-CoA <=> 3-Hydroxypropionyl-CoA. 3-Hydroxypropionyl-CoA <=> Propenoyl-CoA + H2O (R03045, EC 4.2.1.17). Catalysed by enoyl-CoA hydratase: KYT97_07045, KYT97_16365, KYT97_26935; 3-hydroxyacyl-CoA dehydrogenase / enoyl-CoA hydratase / 3-hydroxybutyryl-CoA epimerase: KYT97_21565.
* 3-Oxopropanoate => Acetyl-CoA. 3-Oxopropanoate + CoA + NAD+ <=> Acetyl-CoA + CO2 + NADH + H+ (R00705, EC 1.2.1.18, 1.2.1.27). Catalysed by malonate-semialdehyde dehydrogenase (acetylating) / methylmalonate-semialdehyde dehydrogenase: KYT97_26955.
* 3-Oxopropanoate => Acetyl-CoA. 3-Oxopropanoate + CoA + NADP+ <=> Acetyl-CoA + CO2 + NADPH + H+ (R00706, EC 1.2.1.18). Catalysed by malonate-semialdehyde dehydrogenase (acetylating) / methylmalonate-semialdehyde dehydrogenase: KYT97_26955.
* Oxaloacetate + Propanoyl-CoA <=> 2-Methylcitrate. 2-Methylcitrate + CoA <=> Propanoyl-CoA + Oxaloacetate + H2O (R00931, EC 2.3.3.5). Catalysed by 2-methylcitrate synthase: KYT97_30540.
* 2-Methylcitrate => (Z)-But-2-ene-1,2,3-tricarboxylate. 2-Methylcitrate <=> (Z)-But-2-ene-1,2,3-tricarboxylate + H2O (R04424, EC 4.2.1.79). Catalysed by 2-methylcitrate dehydratase: KYT97_30550.
* (Z)-But-2-ene-1,2,3-tricarboxylate <=> (2S,3R)-3-Hydroxybutane-1,2,3-tricarboxylate. (2S,3R)-3-Hydroxybutane-1,2,3-tricarboxylate <=> (Z)-But-2-ene-1,2,3-tricarboxylate + H2O (R04425, EC 4.2.1.99). Catalysed by aconitate hydratase A / 2-methylisocitrate dehydratase: acnA (KYT97_03575).
* (2S,3R)-3-Hydroxybutane-1,2,3-tricarboxylate <=> Succinate. (2S,3R)-3-Hydroxybutane-1,2,3-tricarboxylate <=> Pyruvate + Succinate (R00409, EC 4.1.3.30). Catalysed by isocitrate/methylisocitrate lyase: aceA (KYT97_10755); methylisocitrate lyase: prpB (KYT97_30545).
* Propanoyl-CoA <=> Propionyladenylate. Propionyladenylate + CoA <=> AMP + Propanoyl-CoA (R00926, EC 6.2.1.1, 6.2.1.17). Catalysed by acetyl-CoA synthetase: KYT97_00405, acs (KYT97_22065); propionyl-CoA synthetase: KYT97_29870.
* Propionyladenylate <=> Propanoate. ATP + Propanoate <=> Diphosphate + Propionyladenylate (R01354, EC 6.2.1.1, 6.2.1.17). Catalysed by acetyl-CoA synthetase: KYT97_00405, acs; propionyl-CoA synthetase: KYT97_29870.
* Propanoate <=> Propanoyl-CoA. ATP + Propanoate + CoA <=> ADP + Orthophosphate + Propanoyl-CoA (R00920, EC 6.2.1.13). Catalysed by acetate---CoA ligase (ADP-forming): KYT97_16305.
* Propanoyl phosphate <=> Propanoyl-CoA. Propanoyl-CoA + Orthophosphate <=> Propanoyl phosphate + CoA (R00921, EC 2.3.1.8). Catalysed by phosphate acetyltransferase: pta (KYT97_11230).
* Thiamin diphosphate + 2-Oxobutanoate => 2-(alpha-Hydroxypropyl)thiamine diphosphate. 2-Oxobutanoate + Thiamin diphosphate <=> 2-(alpha-Hydroxypropyl)thiamine diphosphate + CO2 (R10996, EC 1.2.4.4). Catalysed by 2-oxoisovalerate dehydrogenase E1 component subunit alpha: pdhA (KYT97_27065); 2-oxoisovalerate dehydrogenase E1 component subunit beta: KYT97_27070; 2-oxoisovalerate dehydrogenase E1 component: KYT97_23570.
* 2-(alpha-Hydroxypropyl)thiamine diphosphate + Enzyme N6-(lipoyl)lysine <=> Enzyme N6-(S-propyldihydrolipoyl)lysine + Thiamin diphosphate (R10997, EC 1.2.4.4). Catalysed by 2-oxoisovalerate dehydrogenase E1 component subunit alpha: pdhA; 2-oxoisovalerate dehydrogenase E1 component subunit beta: KYT97_27070; 2-oxoisovalerate dehydrogenase E1 component: KYT97_23570.
* Enzyme N6-(S-propyldihydrolipoyl)lysine => Enzyme N6-(dihydrolipoyl)lysine + Propanoyl-CoA. Propanoyl-CoA + Enzyme N6-(dihydrolipoyl)lysine <=> CoA + Enzyme N6-(S-propyldihydrolipoyl)lysine (R10998, EC 2.3.1.168). Catalysed by 2-oxoisovalerate dehydrogenase E2 component (dihydrolipoyl transacylase): KYT97_27075.
* Enzyme N6-(dihydrolipoyl)lysine => Enzyme N6-(lipoyl)lysine. Enzyme N6-(dihydrolipoyl)lysine + NAD+ <=> Enzyme N6-(lipoyl)lysine + NADH + H+ (R07618, EC 1.8.1.4). Catalysed by dihydrolipoyl dehydrogenase: lpdA (KYT97_10890).
* Propanoate <=> Propanoyl phosphate. ATP + Propanoate <=> ADP + Propanoyl phosphate (R01353, EC 2.7.2.1). Catalysed by acetate kinase: KYT97_11225.
* Propenoyl-CoA => Propanoyl-CoA. Propanoyl-CoA + NADP+ <=> Propenoyl-CoA + NADPH + H+ (R00919, EC 1.3.1.-). Catalysed by acrylyl-CoA reductase (NADPH): KYT97_06210.
* beta-Alanine <=> 3-Oxopropanoate. beta-Alanine + 2-Oxoglutarate <=> 3-Oxopropanoate + L-Glutamate (R00908, EC 2.6.1.19). Catalysed by 4-aminobutyrate aminotransferase / (S)-3-amino-2-methylpropionate transaminase / 5-aminovalerate transaminase: gabT (KYT97_22370).
* Acetyl-CoA => Malonyl-CoA. ATP + Acetyl-CoA + HCO3- <=> ADP + Orthophosphate + Malonyl-CoA (R00742, EC 6.4.1.2). Catalysed by acetyl-CoA carboxylase biotin carboxyl carrier protein: KYT97_07610; acetyl-CoA/propionyl-CoA/long-chain acyl-CoA carboxylase, biotin carboxylase, biotin carboxyl carrier protein: KYT97_07950, KYT97_23675; acetyl-CoA/propionyl-CoA carboxylase carboxyl transferase subunit: KYT97_25495.
* (S)-Methylmalonate semialdehyde => Propanoyl-CoA. (S)-Methylmalonate semialdehyde + CoA + NAD+ <=> Propanoyl-CoA + CO2 + NADH + H+ (R00935, EC 1.2.1.27). Catalysed by malonate-semialdehyde dehydrogenase (acetylating) / methylmalonate-semialdehyde dehydrogenase: KYT97_26955.
* Succinate <=> Succinyl-CoA. ATP + Succinate + CoA <=> ADP + Orthophosphate + Succinyl-CoA (R00405, EC 6.2.1.5). Catalysed by succinyl-CoA synthetase alpha subunit: sucD (KYT97_29345); succinyl-CoA synthetase beta subunit: sucC (KYT97_29350).
* 2-Hydroxybutanoic acid <=> 2-Oxobutanoate. 2-Hydroxybutanoic acid + NAD+ <=> 2-Oxobutanoate + NADH + H+ (R01000, EC 1.1.1.27). Catalysed by L-lactate dehydrogenase: KYT97_28230.

The pathway described above: Propanoate metabolism - Rhodococcus globerulus
KEGG pathway rgo00640
Class: Metabolism > Carbohydrate metabolism

Modules complete in this genome:
* Propanoyl-CoA metabolism, propanoyl-CoA => succinyl-CoA (M00741)
* Methylcitrate cycle (M00982)
